PpGpp biosynthesis in Helcococcus kunzii ATCC 51366

Class: Purine metabolism. Proteins placed by automatic annotation (unreviewed entries).

Sub-pathway: ppGpp from GTP
Step 1 of 2: GTP diphosphokinase (EC 2.7.6.5). Genes: HMPREF9709_00800 (H3NN89)
  GTP + ATP = guanosine 3'-diphosphate 5'-triphosphate + AMP [RHEA:22088]
